L-proline biosynthesis in Pseudogymnoascus destructans 20631-21

Class: Amino-acid biosynthesis. Proteins placed by automatic annotation (unreviewed entries).

Sub-pathway: L-glutamate 5-semialdehyde from L-glutamate
Step 2 of 2: glutamate-5-semialdehyde dehydrogenase (EC 1.2.1.41). Genes: GMDG_02482 (L8G2F0)
  L-glutamate 5-semialdehyde + phosphate + NADP(+) = L-glutamyl 5-phosphate + NADPH + H(+) [RHEA:19541]

Sub-pathway: L-glutamate 5-semialdehyde from L-ornithine
Step 1 of 1: ornithine aminotransferase (EC 2.6.1.13). Genes: GMDG_03969 (L8G842), GMDG_03970 (L8GBI9)
  a 2-oxocarboxylate + L-ornithine = L-glutamate 5-semialdehyde + an L-alpha-amino acid [RHEA:13877]

Sub-pathway: L-proline from L-glutamate 5-semialdehyde
Step 1 of 1: pyrroline-5-carboxylate reductase (EC 1.5.1.2). Genes: GMDG_00616 (L8G8N0)
  L-proline + NADP(+) = (S)-1-pyrroline-5-carboxylate + NADPH + 2 H(+) [RHEA:14109]
